Secondary metabolism > terpenoids > mevalonate pathway
Setaria viridis, MapMan bin assignment (PLAZA 5.0)

Identifier: 9.1.1
Parent bin: Secondary metabolism > terpenoids
Child terms with annotated genes: Secondary metabolism > terpenoids > mevalonate pathway > acetyl-CoA C-acyltransferase (3); Secondary metabolism > terpenoids > mevalonate pathway > 3-hydroxy-3-methylglutaryl-CoA synthase (3); Secondary metabolism > terpenoids > mevalonate pathway > 3-hydroxy-3-methylglutaryl-CoA reductase (3); Secondary metabolism > terpenoids > mevalonate pathway > mevalonate kinase (2); Secondary metabolism > terpenoids > mevalonate pathway > phosphomevalonate kinase (1); Secondary metabolism > terpenoids > mevalonate pathway > mevalonate diphosphate decarboxylase (2); Secondary metabolism > terpenoids > mevalonate pathway > isopentenyl diphosphate isomerase (2)

Secondary metabolism > terpenoids > mevalonate pathway > acetyl-CoA C-acyltransferase (3):
- LOC117859175 (acetyl-CoA acetyltransferase 2)
- LOC117864996 (acetyl-CoA acetyltransferase 2)
- LOC117858102 (acetyl-CoA acetyltransferase 2)

Secondary metabolism > terpenoids > mevalonate pathway > 3-hydroxy-3-methylglutaryl-CoA synthase (3):
- LOC117842964 (hydroxymethylglutaryl-CoA synthase)
- LOC117860997 (hydroxymethylglutaryl-CoA synthase)
- Sevir.9G568200

Secondary metabolism > terpenoids > mevalonate pathway > 3-hydroxy-3-methylglutaryl-CoA reductase (3):
LOC117844885 LOC117860868 LOC117863085

Secondary metabolism > terpenoids > mevalonate pathway > mevalonate kinase (2):
LOC117843482 LOC117850986

Secondary metabolism > terpenoids > mevalonate pathway > phosphomevalonate kinase (1):
LOC117839748

Secondary metabolism > terpenoids > mevalonate pathway > mevalonate diphosphate decarboxylase (2):
- LOC117841606 (diphosphomevalonate decarboxylase MVD2, peroxisomal)
- Sevir.3G413500

Secondary metabolism > terpenoids > mevalonate pathway > isopentenyl diphosphate isomerase (2):
- LOC117846466 (isopentenyl-diphosphate Delta-isomerase I)
- LOC117849918 (isopentenyl-diphosphate Delta-isomerase I)
